Ani_draft (panAsp-GEM): Reactions with no subsystem (part 8 of 17)
Organism: Aspergillus niger
1499 reactions and 1078 genes.

580. Farnesyl diphosphate synthetase (FPP synthetase), EC 2.5.1.10
   Geranyl diphosphate + Isopentenyl diphosphate => trans,trans-Farnesyl diphosphate + Pyrophosphate  (cytoplasm)
   Genes: 1091512;1136985;1153077;1091716;1091365;1075223;1075324;1072144;125382;1176351 or 1066554;1126644;1093815;1138513;1222325;1222324;1167427;1187321;1177914;1154122;1222326;1159992;134931;1094669;1067855;1126645;1111001;1111000

581. Squalene synthase, EC 2.5.1.21
   2 trans,trans-Farnesyl diphosphate + NADPH => NADP+ + 2 Pyrophosphate + Squalene  (cytoplasm)
   Genes: 1103136;1183055;1084358;1078408;1157289;1163362;1150634;1103134;1103135;1118751;1076554;1172491;1143193;1010595;1084928;1084898;1118749;1133242;1070903;1118750;1136221;1010601;1175565;1010598;1152474;1088760;1089212;1088606;1079357;1062742;1079549;1143194;54483

582. Squalene monooxygenase, EC 1.14.99.7
   NADPH + Oxygen + Squalene => Water + NADP+ + (S)-2,3-Epoxysqualene  (cytoplasm)
   Genes: 1092605;1125640;1159668;1153726;1063373;1137892;1177278;1186794;1166928;1093764;1110006;1110005;1125642;1125641;1110004;1067143;1065464;213441;1093458;1146399;1220392

583. 2,3-oxidosqualene-lanosterol cyclase, EC 5.4.99.7
   (S)-2,3-Epoxysqualene <=> Lanosterol  (cytoplasm)
   Genes: 1079838;1148866;1067492;1080590;1067646;1169666;1080083;189003;1059422;1130529 or 1161625;1115390;1099785;1156115;1060631;1080296;129183;1149096;1080433;1066057;1181209;1201634;1115389;1099784;1170066;1105417;1212589;1121055;1212587;1164703;1087601;1135059;1184470;1212585;1158114;1105419;1121057;1105418;1151747;1121056;1174363;1212591;1087785;181224;1087818;1079337;1079652;1079508;1170067;1141633;1181210;1001631;1141632;1144350;1130912

584. Cytochrome p450 lanosterol 14A-demethylase (ERG11)
   Lanosterol + 3 NADPH + 3 Oxygen => 4,4-Dimethyl-5alpha-cholesta-8,14,24-trien-3beta-ol + Formate + 4 Water + 3 NADP+  (cytoplasm)
   Genes: 1149539;1116446;1116448;1116447;1170713;213652;1067209;1181742;1203500;1082042;1082113;1162121;1100842;1065084;1100844;1100843;1066354;1081846;1203496;1131524;1203504;1131525;1162120;1082208;1061485;1178500;1187768;1100839;1170712;1004293;1181741;1100840;1116444;1116445;1100841;1116443;1061533;57187;1081912;1062179;1081929;55947;1064582;1063970;1096088;1167848;1154466;1095491;1096306;1067036;1111866;1111867;1111865;1139080;1223807;1160254;1127510;1127512;1127511;1035192;1147228;1142098;1142099;1156474

585. C-14 sterol reductase (ERG24)
   4,4-Dimethyl-5alpha-cholesta-8,14,24-trien-3beta-ol + NADPH => 14-Demethyllanosterol + NADP+  (cytoplasm)
   Genes: 1064101;1182403;1132363;1171589;1101913;1205777;1117522;1162726;1083642;51896;1156868;1059416;1132364;1084178;1083382;1182404;1065018;1162727;1101915;51895;1171590;1101914;1117524;1205785;1142677;1117523;1150044

586. C-4 sterol methyl oxidase (ERG25), EC 1.14.13.72
   14-Demethyllanosterol + 3 NADPH + 3 Oxygen => 4-methylcholesta-8,24-diene-3-ol-4-carboxylate + Vacuolar protons + 4 Water + 3 NADP+  (cytoplasm)
   Genes: 1092601;1167066;1110295;1110294;1110296;1125934;1125933;1125935;1059605;1153868;1186940;1030855;1159769;1141673;1141672;1115453;1115452;1181244;1115451;1001845;1099847;1099848;1156137;1099846;1030856;1149121;1093132;1177477;1146518;1060734;44595;1064219;1138082;1093519;1081217;1081530;1080699;1077309;1071736;1069224;1170103;1146519;1149120;1156136

587. Amidase, EC 3.5.1.4
   Vacuolar protons + Water + Propionamide => Ammonium + Propanoate  (cytoplasm)

588. Aldehyde dehydrogenase (NAD+), EC 1.2.1.3
   Water + NAD+ + Propionaldehyde <=> NADH + Propanoate  (cytoplasm)
   Genes: 1161767;1202175;1081225;1202176;1115718;1066281;1156224;1202177;1149222;1100113;1086876;1173736;40734;1134463;1183973;1104746;1015378;1070031;1104748;1104747;1086314;1164233;1151403;1086734;1120378;1157856;1120379;1120380;1078933;1115719;1115720;1065539;49258;1081683;1100114;1170236;1181362;1100115;1061892;1080974;1069056;1170235;49257;1181361;1141797;1141798;1131073 or 1154069;1126515;1126514;1126513;1094506;1110870;1110871;1110872;1187245;1065742;1159951;1167356;1032407;1211572;1164401;1134688;1105021;1073138;1120659;1087813;1211573;53357;1211577;1184148;1173966;1120660;1087752;1120661;1087603;57028;1138428;1094491;1093811;1177823;1151553;1157956;1211575;1069168;1069147;1073403;1072659;1105023;1105022;1162386;1131928;1116994;1116995;171426;1116996;1182034;1084107;1171138;1084161;1083227;1074224;1070543;1071176;1101381;1101382;1101383;1146788 or 1098494;1098572;1129802;1129801;1098965;1114148;1114149;1114150;1169213;55742;1189221;1180325;1042420;1129800;1155515;1140848;1148468;1148469;1161064;1066874;1075425;1070833;1042421;1042423 or 1136630;1165989;1216929;1158966;1090425;57243;1062650;1063282;1185806;1123539;1123538;1090525;1175988;1107899;1107898;1152782;1216925;1145548;1216923 or 1114714;1114713;1072107;1130365;1130364;1073325;1098522;1141266;1180752;1169517;1229437;1098319;1114712;1098517;1161270;37719;1078713;1155798;1130363;1148756;1189533 or 187856;1155201;1179549;1097229;1061467;1097567;1097215;1068176;1065037;1140104

589. Propanoate:CoA ligase (AMP-forming), EC 6.2.1.17
   ATP + Coenzyme A + Propanoate => AMP + Pyrophosphate + Propanoyl-CoA  (cytoplasm)

590. DtbA PKS
   3 Malonyl coenzyme A + Propanoyl-CoA + 2 S-Adenosyl-L-methionine => 3 Carbon dioxide + 4 Coenzyme A + 2 S-Adenosyl-L-homocysteine + 6-ethyl-2,4-dihydroxy-3,5-dimethylbenzaldehyde  (cytoplasm)
   Genes: 1137637;1186610;1219738;1219741;1159512;1153514;1219744;1125190;1125189;1219742;1093490;1068011;1092768;1066689;1109554;1109555;1109553;194381;1059858;1125188;1092650;1219739;1109552;214735;1058959;1177015

591. Cyanase, EC 4.2.1.104
   Vacuolar protons + Water + Cyanate => Carbon dioxide + Ammonia  (cytoplasm)
   Genes: 1104879;210373;1104881;1157902;1151452;1015858;1144011;1173832;1120512;1120511;1120513;1164316;1134557;1184062;1074004;1073354;1086599;1086785;1086413;1071552;1104880

592. Unknown phosphatase, EC 3.1.3.104
   2 Vacuolar protons + Water + 5-amino-6-(5-phospho-β-D-ribosylamino)uracil => Orthophosphate + 5-amino-6-(D-ribitylamino)uracil  (cytoplasm)

593. Iron release of ferrichrome
   3 Vacuolar protons + Ferrichrome (iron bound) => Fe3+ + Ferrichrome (no iron bound); Deferrichrome + Fe3+  (cytoplasm)

594. Prenyltransferase, EC 2.5.1.1
   trans,trans-Farnesyl diphosphate + (1R,5R,6R)-5-hydroxy-4-methyl-7-oxabicyclo[4.1.0]hept-3-en-2-one => Pyrophosphate + 7-deacetoxyyanuthone A  (cytoplasm)
   Genes: 1185759;1216755;1107793;1158925;1061901;1123431;1090567;1152728;1065934;1107789;1107790;1158924;54844;1123428;1062891;1090459;1107788;1090834;1152727;1216752;1123427;1059104;1123426;1090987;1136569;1165942;1216750;1064556;1136570;1090539;1090687;1060206;1123430;1123429;1216754;1107791;1107792;44963;1165943;1060152;44964;1123432;1107794;1090665;1216756;1152729;1158926;1216758;1165944;1136571;1216760;1216762;1090843;1107795;1123433;1060882;1175927

595. Cytochrome P450, EC 1.4.-.-
   NADPH + Oxygen + 7-deacetoxyyanuthone A => Water + NADP+ + 22-deacetylyanuthone A  (cytoplasm)
   Genes: 1067748;1165946;1107799;1175929;1152731;1123437;1123438;1123439;1063353;1158928;1185761;1090614;193092;1136573;1107800;1107801;1216767;1216769;1090547;1067835;1090556

596. O-Mevalon transferase
   22-deacetylyanuthone A + Mevalon => Water + Yanuthone E  (cytoplasm)
   Genes: 44967;1152732;1136574;1123442;1123441;1123440;1107803;1107802;1107804;1064102;1024698;1090934;1175930;1066401;1165947;1090858;1185762;1091054;1060397;1158929

597. Oxidase
   NADP+ + Yanuthone E <=> NADPH + Yanuthone D  (cytoplasm)
   Genes: 1216774;1090895;1123447;1059448;1152735;44970;1107809;1216779;1066522;1175933;1185765;1123448;1107810;1216777;1090781;1136577;1165950;1158932

598. Oxidation of yanuthone E
   2 NADPH + Oxygen + Yanuthone E => Water + 2 NADP+ + Yanuthone J  (cytoplasm)

599. Oxidation of 22-deacetylyanuthone A
   NADPH + Oxygen + 22-deacetylyanuthone A => Water + NADP+ + Yanuthone H  (cytoplasm)

600. Oxidation of 7-deacetoxyyanuthone A
   NADPH + Oxygen + 7-deacetoxyyanuthone A => Water + NADP+ + Yanuthone F  (cytoplasm)

601. Glycosylation of Yanuthone F
   alpha-D-Glucose + Yanuthone F => Water + Yanuthone G  (cytoplasm)

602. Nonaprenyl diphosphate biosynthesis, EC 2.5.1.84
   Geranyl diphosphate + 7 Isopentenyl diphosphate => 7 Pyrophosphate + all-trans-nonaprenyl diphosphate  (cytoplasm)
   Genes: 1071382;1096113;199601;1139720;1112783;1160569;1168263;1128431;1188208;1074064;1076657;1037221;1095627;1179151;1096925;1037222;1128433;1128432;1112784;1037223;1112785;1095948;1225474;1072743;1096607;1073349;1179150;1128430;1128429;1112782;1112781;1188207;1147554;1147555;1147553;1154946

603. tyrosine O-prenyltransferase, EC 2.5.1.122
   Dimethylallyl diphosphate + D-Tyrosine => Pyrophosphate + 4-O-dimethylallyl-D-tyrosine  (cytoplasm)
   Genes: 1082112;1170852;1181857;1101055;1162228;1156545;1059697;1082009;1101054;1116658;1116659;1149620;1131657;1061002;123820;1203887

604. tyrosine O-prenyltransferase, EC 2.5.1.122
   Dimethylallyl diphosphate + alpha-methyl-L-tyrosine => Pyrophosphate + 2-amino-2-methyl-3-{4-[(3-methylbut-2-en-1-yl)oxy]phenyl}propanoic acid  (cytoplasm)
   Genes: 1082112;1170852;1181857;1101055;1162228;1156545;1059697;1082009;1101054;1116658;1116659;1149620;1131657;1061002;123820;1203887

605. tyrosine O-prenyltransferase, EC 2.5.1.122
   Dimethylallyl diphosphate + 3-fluoro-D-tyrosine => Pyrophosphate + (2R)-2-amino-3-{3-fluoro-4-[(3-methylbut-2-en-1-yl)oxy]phenyl}propanoic acid  (cytoplasm)
   Genes: 1082112;1170852;1181857;1101055;1162228;1156545;1059697;1082009;1101054;1116658;1116659;1149620;1131657;1061002;123820;1203887

606. tyrosine O-prenyltransferase, EC 2.5.1.122
   Dimethylallyl diphosphate + 3-fluoro-L-tyrosine => Pyrophosphate + (2S)-2-amino-3-{3-fluoro-4-[(3-methylbut-2-en-1-yl)oxy]phenyl}propanoic acid  (cytoplasm)
   Genes: 1082112;1170852;1181857;1101055;1162228;1156545;1059697;1082009;1101054;1116658;1116659;1149620;1131657;1061002;123820;1203887

607. tyrosine O-prenyltransferase, EC 2.5.1.122
   Dimethylallyl diphosphate + 3-iodo-L-tyrosine => Pyrophosphate + (2S)-2-amino-3-{3-iodo-4-[(3-methylbut-2-en-1-yl)oxy]phenyl}propanoic acid  (cytoplasm)
   Genes: 1082112;1170852;1181857;1101055;1162228;1156545;1059697;1082009;1101054;1116658;1116659;1149620;1131657;1061002;123820;1203887

608. tyrosine O-prenyltransferase, EC 2.5.1.122
   Dimethylallyl diphosphate + 3,4-Dihydroxy-L-phenylalanine => Pyrophosphate + (2S)-2-amino-3-{3-hydroxy-4-[(3-methylbut-2-en-1-yl)oxy]phenyl}propanoic acid  (cytoplasm)
   Genes: 1082112;1170852;1181857;1101055;1162228;1156545;1059697;1082009;1101054;1116658;1116659;1149620;1131657;1061002;123820;1203887

609. tyrosine O-prenyltransferase, EC 2.5.1.122
   Dimethylallyl diphosphate + 4-Amino-L-phenylalanine => Pyrophosphate + (2S)-2-amino-3-{4-[(3-methylbut-2-en-1-yl)amino]phenyl}propanoic acid  (cytoplasm)
   Genes: 1082112;1170852;1181857;1101055;1162228;1156545;1059697;1082009;1101054;1116658;1116659;1149620;1131657;1061002;123820;1203887

610. tyrosine O-prenyltransferase, EC 2.5.1.122
   Dimethylallyl diphosphate + L-Tryptophan => Pyrophosphate + 7-(3-methylbut-2-enyl)-L-tryptophan  (cytoplasm)
   Genes: 1082112;1170852;1181857;1101055;1162228;1156545;1059697;1082009;1101054;1116658;1116659;1149620;1131657;1061002;123820;1203887

611. tyrosine O-prenyltransferase, EC 2.5.1.122
   Dimethylallyl diphosphate + 4-Methyl-L-tryptophan => Pyrophosphate + (2S)-2-amino-3-[4-methyl-7-(3-methylbut-2-en-1-yl)-1H-indol-3-yl]propanoic acid  (cytoplasm)
   Genes: 1082112;1170852;1181857;1101055;1162228;1156545;1059697;1082009;1101054;1116658;1116659;1149620;1131657;1061002;123820;1203887

612. tyrosine O-prenyltransferase, EC 2.5.1.122
   Dimethylallyl diphosphate + 4-Methyl-D-tryptophan => Pyrophosphate + (2R)-2-amino-3-[4-methyl-7-(3-methylbut-2-en-1-yl)-1H-indol-3-yl]propanoic acid  (cytoplasm)
   Genes: 1082112;1170852;1181857;1101055;1162228;1156545;1059697;1082009;1101054;1116658;1116659;1149620;1131657;1061002;123820;1203887

613. Mevalonate oxidase
   (R)-Mevalonate + Oxygen => Water + Mevalon  (cytoplasm)

614. Homogentisate  monooxidase, EC 1.13.12.-
   Homogentisate + Oxygen => Carbon dioxide + Gentisate aldehyde + Water  (cytoplasm)

615. r981, EC 1.2.3.1
   Gentisate aldehyde + Water + Oxygen => Gentisate + Hydrogen peroxide  (cytoplasm)

616. gentisate 1,2-dioxygenase, EC 1.13.11.4
   Gentisate + Oxygen => 3-Maleylpyruvate  (cytoplasm)
   Genes: 1139867;1188326;1168378;187293;1179300;1225883 or 1152548;174813;1136342;1088288;135462;1065369;1175692 or 1179145;1139715;1168260;1225468;125331;1188204

617. maleylpyruvate isomerase, EC 5.2.1.4
   3-Maleylpyruvate <=> 3-Fumarylpyruvate  (cytoplasm)
   Genes: 1178494;1223798;1187762;38849;1154461;1127496;1127497;1095173;1160249;1095304;1167842;1139074;1111851;1063414;1065903;1096086;1111852;1065437

618. Phenylacetate hydroxylase
   NADPH + Oxygen + Phenylacetate => 4-Hydroxyphenylacetic acid + Water + NADP+  (cytoplasm)
   Genes: 1136930;1186031;1176294;1091757;1153025;1091505;1159134;1091280;1217763;1124063;183742;1069182;1124062;1108425;1124064;1108426;1074876;1108424;1072331;1108429;1075372;49153;1186032;1124066;1124067;1153026;1124065;1108428;1108427;1176295;1071049;1091472;1071695;1159135;1091199;1091871;1217765;1166204

619. 4-hydroxyphenylacetic acid monoxygenase, EC 1.14.14.9
   4-Hydroxyphenylacetic acid + NADPH + Oxygen => 4-Hydroxymandelate + Water + NADP+  (cytoplasm)

620. 4-hydroxymandelate dehydrogenase
   4-Hydroxymandelate + NADP+ <=> 4-Hydroxybenzoylformate + NADPH  (cytoplasm)
   Genes: 1134630;1164363;1211467;1157944;1151525;1119570;1085211;1209340;1103941;1173905;1184110;1183478;1119571;1085393;49535;1150998;1173079;1133826;1157557;1103939;1163767;1209344;181473;1079020;1078973;1085872;1119572;1209336;1103940;1079288;1184111;1173906;1211465

621. 4-hydroxybenzoylformic acid decarboxylase
   4-Hydroxybenzoylformate => 4-Hydroxybenzaldehyde + Carbon dioxide  (cytoplasm)

622. 4-hydroxymandelate dehydrogenase
   4-Hydroxymandelate + NAD+ => 4-Hydroxybenzoylformate + NADH  (cytoplasm)
   Genes: 1134630;1164363;1211467;1157944;1151525;1119570;1085211;1209340;1103941;1173905;1184110;1183478;1119571;1085393;49535;1150998;1173079;1133826;1157557;1103939;1163767;1209344;181473;1079020;1078973;1085872;1119572;1209336;1103940;1079288;1184111;1173906;1211465

623. phenylacetic acid 3-hydroxylase
   NADPH + Oxygen + Phenylacetate => Water + NADP+ + 3-hydroxyphenylacetic acid  (cytoplasm)

624. m-hydroxy phenylacetic acid decarboxylase
   3-hydroxyphenylacetic acid => Carbon dioxide + m-Cresol  (cytoplasm)

625. m-Cresol hydroxylase, EC 1.14.13.-
   NADPH + Oxygen + m-Cresol => Water + NADP+ + Toluquinol  (cytoplasm)
   Genes: 1185759;1216755;1107793;1158925;1061901;1123431;1090567;1152728;1065934;1107789;1107790;1158924;54844;1123428;1062891;1090459;1107788;1090834;1152727;1216752;1123427;1059104;1123426;1090987;1136569;1165942;1216750;1064556;1136570;1090539;1090687;1060206;1123430;1123429;1216754;1107791;1107792;44963;1165943;1060152;44964;1123432;1107794;1090665;1216756;1152729;1158926;1216758;1165944;1136571;1216760;1216762;1090843;1107795;1123433;1060882;1175927

626. putative Dehydrogenase, EC 1.14.-.-
   NADPH + Oxygen + Toluquinol => Water + NADP+ + (1S,6R)-3-methyl-7-oxabicyclo[4.1.0]hepta-2,4-diene-2,5-diol  (cytoplasm)
   Genes: 1185763;1165948;1136575;1107805;1145515;1024697;1158930;1123445;1090936;1090468;1123444;1123443;1152733;1107806;1107807;1090754;1067723;1067663;1065258;127904;1145516;1175931 and 1165949;1175932;1090773;1152734;1185764;1065859;1107808;1123446;1158931;1216771;192604;1136576

627. Keto-enol tautomerie
   (1S,6R)-3-methyl-7-oxabicyclo[4.1.0]hepta-2,4-diene-2,5-diol <=> (1R,5R,6R)-5-hydroxy-4-methyl-7-oxabicyclo[4.1.0]hept-3-en-2-one  (cytoplasm)

628. m-cresol hydroxylase
   NADPH + Oxygen + m-Cresol => Water + NADP+ + 3-hydroxybenzyl alcohol  (cytoplasm)

629. m-hydroxy benzyl alcohol dehydrogenase
   NAD+ + 3-hydroxybenzyl alcohol <=> NADH + 3-hydroxybenzaldehyde  (cytoplasm)

630. m-hydroxy benzaldehyde dehydrogenase
   NADH + Oxygen + 3-hydroxybenzaldehyde => 3-Hydroxybenzoate + Water + NAD+  (cytoplasm)

631. 3-hydroxybenzoate 4-hydroxylase, EC 1.14.13.23
   3-Hydroxybenzoate + NADPH + Oxygen => Water + NADP+ + Protocatechuate  (cytoplasm)
   Genes: 1085155;1073294;1085139;1085714;1075327;1133536;1071033;42416;1172792;1150846 or 1150433;1172235;1083888;1084133;1078610;171519;1075788;1132982 or 1172689;1085629;1103515;1103517;1103516;1163517;1085249;1085809;1077272;1183219;1133437;1070997;1150782;49745;1208489;1119131;1119129;1119130;1077691;1154262;1094956;1138757;1094938;51444;1178166;1071925;1073302;1143345;1157411 or 172555;1171728;1132498 or 1140773;1180248;1189152;175996;1228148;1169147 or 1067038;1107435;1175730;1216153;1089326;1123071;1065314;1123070;1107434;1216156;1088119;1067337;1216147;1107433;1152566;1089459;1123069;37516;1158804;1216150;1165789;1136378;1185601

632. 3-hydroxyphenylacetate 6-hydroxylase, EC 1.14.13.63
   NADPH + Oxygen + 3-hydroxyphenylacetic acid => Water + Homogentisate + NADP+  (cytoplasm)
   Genes: 55911;1160881;1188739;1155316;1227131;1179765;1140315;1168768;1227129

633. Aromatic-L-amino-acid decarboxylase;, EC 4.1.1.28
   L-Phenylalanine => Carbon dioxide + Phenylethylamine  (cytoplasm)
   Genes: 36354;1063233;1084237;1149859;1171215;1182077;1156701;1063480;1065324;1061010;1101446;1117057;1101444;1101445;1171214;1149858;1117058;1117059;170119;1204758;1083038;1082763;1082732;1132000

634. Amine monooxygenase, EC 1.4.3.4
   Water + Oxygen + Phenylethylamine => Hydrogen peroxide + Ammonia + Phenylacetaldehyde  (cytoplasm)
   Genes: 1207644;1207642;1207641;1085064;1172377;1084768;1074702;1075351;1150539;1084656;1073330;1207643;57004;1133127

635. Artificial reaction, chlor left out
   4 Acetyl coenzyme A + Malonyl coenzyme A + L-Phenylalanine => 5 Coenzyme A + Ochratoxin A  (cytoplasm)
   Genes: 1066860;1090924;1107796;1123434;1136572;1061616;1062246;1107798;1107797;1165945;44965;1175928;1123436;1185760;1090882;1090941;1123435;1216765;1158927;1152730;1216764

636. Ochratoxin A hydrolysis
   Water + Ochratoxin A => L-Phenylalanine + Ochratoxin alpha  (cytoplasm)
   Genes: 1181402;1100199;1141823;1074104;1080766;1100200;1161805;1002629;1100201;1076688;1080855;1064794;1115806;1115805;1156255;1115807;1081535;41631;1149261;1131121;1170286

637. Aminoacyl-tRNA synthetase (Phe)
   ATP + L-Phenylalanine + Aminoacyl-tRNA (Phe) => AMP + Pyrophosphate + Aminoacyl-tRNA (Phe) loaded  (cytoplasm)
   Genes: 55517;1135531;1088196;1072944;1165084;1076758;1184864;1088188;1121651;1121652;1121650;1174850;1106013;1213881;1076061;1088692;1106014;1106015;1158343;1152029;1213875;1165083;1135530;1213873;1174848;1184863;1158342;1106012;1106010;1106011;1121647;1121649;1121648;1089494;1088209;1089713;1062764;1059476;1079150;1144710;1144709;1152028 or 1140039;1155167;1069901;1097152;1038523;1078020;1113227;1113226;1113225;1097571;1188473;1179480;1128871;1128872;1077403;1160742;1128873;211951;1097196;1038524;1147782;1147783;1168516 or 1121191;1121192;1072015;1135197;1072644;1105553;1105554;1164819;1087774;1087764;56159;1018575;1151807;1184591;1105555;1121193;1174503;1212936;1087702;1071089;1144465;1158171

638. Non-ribosomal peptide synthase
   2 L-Phenylalanine + 2 L-Valine => 4 Water + cyclo-(VVFF)  (cytoplasm)
   Genes: 1155376;1227500;1098894;52774;1160938;1129456;1077137;1227498;1140485;1168912;1188897;1179943;1227504;1113810;1227502;1073154;1148183;1148184;1113809

639. Aminoacyl-tRNA synthetase (Lys)
   ATP + L-Lysine + Aminoacyl-tRNA (Lys) => AMP + Pyrophosphate + Aminoacyl-tRNA (Lys) loaded  (cytoplasm)
   Genes: 1154474;1067681;1095239;1127529;1111885;1095995;1065907;1223839;1095886;47873;1035283;1111884;1187783;1111886;1127531;1167860;1178515;1139092;1127530;1063212;1147243;1160262 or 1083809;1083872;1149922;1065562;1132130;1060315;1083183;170573;1171347;1101602;1162528;1006463;1117213;1182187;1117215;1117214;1101601;1101600;1156758;1142478;1142479;1064420

640. L-aminoadipate-semialdehyde dehydrogenase, EC 1.2.1.31
   NADPH + 2-aminoadipate => Water + NADP+ + 2-aminoadipate-semialdehyde  (cytoplasm)
   Genes: 211634;1143382;1172750;1133494;1183269;1163563;1011886 or 1168021;1096186;1059348;1224505;1187952;1095492;1178759;1112245;1127893;1154649;1066207;1127894;1112246;1160381;1139335;39114;1224506;1059580;1112247;1127895;1095433 or 1077576;1173199;1151067;1078197;194895;1086164;1086161;1086063;1069945;1133943 or 1154585;1068077;1178668;1139247;1096937 or 1066896;1094562;1061335;1126745;1177966;1111098;1154156;1111100;1111099;1138566;1160024;1167474;1068857;1094695;1126743;1094395;57361;55018;1187369;1126744;1222479

641. Saccharopine dehydrogenase (NADP+, L-glutamate forming), EC 1.5.1.10
   L-Glutamate + NADPH + 2-aminoadipate-semialdehyde <=> Water + NADP+ + Saccharopine  (cytoplasm)
   Genes: 1009659;1182835;1072195;35485;1083099;1084110;1172114;1102666;1102665;1132864;1118273;1118272;1118274;1102664;1083301;1075250;1163138;1150358;1077595;1063377;1094383;123525;1126719;1033027;1060077;1126720;1126721;1111076;1111075;1094557;1146879;1177955;214383;1146878;1094245;1160017;1138555;1063214;1187358;1111074;1167463;1154149;1143046;1157126

642. L-aminoadipate-semialdehyde dehydrogenase, EC 1.2.1.31
   NADH + 2-aminoadipate => Water + NAD+ + 2-aminoadipate-semialdehyde  (cytoplasm)
   Genes: 211634;1143382;1172750;1133494;1183269;1163563;1011886 or 1168021;1096186;1059348;1224505;1187952;1095492;1178759;1112245;1127893;1154649;1066207;1127894;1112246;1160381;1139335;39114;1224506;1059580;1112247;1127895;1095433 or 1077576;1173199;1151067;1078197;194895;1086164;1086161;1086063;1069945;1133943 or 1154585;1068077;1178668;1139247;1096937 or 1066896;1094562;1061335;1126745;1177966;1111098;1154156;1111100;1111099;1138566;1160024;1167474;1068857;1094695;1126743;1094395;57361;55018;1187369;1126744;1222479

643. Histidinol phosphatase, EC 3.1.3.15
   Water + L-Histidinol phosphate => L-Histidinol + Orthophosphate  (cytoplasm)
   Genes: 1131022;1170181;1181319;1059891;56528;1115613;1149177;1081703;1156190;1100008;1002286;1002285;1115614;1115615;1080661;1081278;1073486;1100010;1100009;1077678;1141763;1181318;1170180;1161729

644. Histidinol dehydrogenase, EC 1.1.1.23
   Water + L-Histidinol + 2 NAD+ <=> L-Histidine + 2 NADH  (cytoplasm)
   Genes: 1163076;1132798;1182770;1009304;1118140;1172044;1118141;1083594;1118139;1157086;205513;1150314;1082648;1102531;1102532;1102530;1083045;1071900;1070898;1076264;1142981 or 1080870;1203452;1116421;1081176;1100819;1162110;1116423;1116422;1170695;1203453;1131510;1081431;1181728;1149531;56640;1076567;1156467;1100817;1069505;1100818;1070348

645. histidine decarboxylase, EC 4.1.1.22
   L-Histidine => Carbon dioxide + Histamine  (cytoplasm)
   Genes: 36354;1063233;1084237;1149859;1171215;1182077;1156701;1063480;1065324;1061010;1101446;1117057;1101444;1101445;1171214;1149858;1117058;1117059;170119;1204758;1083038;1082763;1082732;1132000

646. histamine N-acetyltransferase
   Acetyl coenzyme A + Histamine <=> Coenzyme A + N-Acetylhistamine  (cytoplasm)

647. 4-amino-5-hydroxymethyl-2-methylpyrimidine phosphate synthase
   L-Histidine + Pyridoxal 5-phosphate => 3-Oxopropanoic acid + 4-amino-2-methyl-5-phosphooxymethylpyrimidine  (cytoplasm)
   Genes: 1107101;1165629;1023065;1107102;1185432;1122740;1122739;1122738;1107103;1136171;1175513;207219;1089913;1088700;1090076;1023072;1023068;1152437;1145242;1145241;1073339;1075822;1075819;1023076;1023080;1158700

648. Aminoacyl-tRNA synthetase (His)
   ATP + L-Histidine + Aminoacyl-tRNA (His) => AMP + Pyrophosphate + Aminoacyl-tRNA (His) loaded  (cytoplasm)
   Genes: 1117666;1150096;1117665;1156918;1182507;1068786;1008085;1082423;1102058;1102056;1102057;1162826;1083008;1083677;51854;1132479;1065724;1171709;1065105;1117667

649. Histidine ammonia-lyase, EC 4.3.1.3
   L-Histidine => Ammonia + trans-urocanic acid  (cytoplasm)
   Genes: 1149654;1067686;1131716;1060553;1170915;1081876;192356;1059778;1081891;1081809 or 1222289;1177896;1187308;1138495;1159984;1126625;1126626;1065753;1126624;50432;1167414;1094781;1094729;1094673;1110980;1154111;1110982;1110981;1063299;1067696 or 1155529;176795;1169241;1180357;1189249;1228439;1097853;1070286;1129833;1140883;1161079;1114181

650. Gamma-glutamyl kinase, glutamate kinase, EC 2.7.2.11
   ATP + L-Glutamate => ADP + alpha-D-Glutamyl phosphate  (cytoplasm)
   Genes: 1085590;1085700;1072746;1183195;1150766;1073960;1157395;1119079;1119081;1119080;1103466;1103467;1208391;1103465;1172663;1085763;1070174;124391;1163493;1133411;1208396

651. Aminoacyl-tRNA synthetase (Glu)
   ATP + L-Glutamate + Aminoacyl-tRNA (Glu) => AMP + Pyrophosphate + Aminoacyl-tRNA (Glu) loaded  (cytoplasm)
   Genes: 1080171;1161583;56891;1079970;1061162;1068416;1115335;1130864;1099728;1099727;1099729;1115334;1080252;1149077;1001441;1115333;1156099;1068030;1181166;1170017;1141598 or 1134523;1164289;1211173;1184033;1173798;1120462;1120461;1087165;1086516;121468;1070411;1074718;1104829;1104830

652. Unknown phosphatase
   Water + Pyridoxal 5-phosphate => Orthophosphate + Pyridoxal  (cytoplasm)

653. Pyridoxal kinase, EC 2.7.1.35
   ATP + Pyridoxal => ADP + Pyridoxal 5-phosphate  (cytoplasm)
   Genes: 1132213;1182268;1171436;1142558;46666;1006988;1162601

654. Uroporphyrinogen decarboxylase, EC 4.1.1.37
   Uroporphyrinogen III => 4 Carbon dioxide + Coproporphyrinogen III  (cytoplasm)
   Genes: 1156776;1117263;1117262;172591;1182217;1149943;1117264;1101651;1171380;1101650;1082735;1162554;1101649;1083337;1083104;1006671;1070718;1077592;1070720;1132162

655. 3' - 5' bisphosphate nucleotidase, EC 3.1.3.7
   Water + Adenosine 3',5'-bisphosphate => AMP + Orthophosphate  (cytoplasm)
   Genes: 1112381;1063856;1095828;1128031;1128030;1096589;208912;1064195;1168085;1188018;1160426;1112383;1112382;1036314;1154722;1178862;1139436;1066283;1147408;1096838;1147409;1128029

656. pynA PKS and pynI
   Acetyl coenzyme A + 6 Malonyl coenzyme A + 7 NADPH + L-Serine => 6 Carbon dioxide + 7 Coenzyme A + 6 Water + 7 NADP+ + Pyranonigrin J  (cytoplasm)
   Genes: 1127246;1111599;1223370;1064317;1223372;1138929;1167731;1061705;179585;1223368;1127245;1111598;1065267;1096926;52853;1096340 and 1138936;1178349

657. Methylation of pyronanogrin J
   S-Adenosyl-L-methionine + Pyranonigrin J => S-Adenosyl-L-homocysteine + Pyranonigrin I  (cytoplasm)
   Genes: 1154362;1096169;1138932;1062674;178484;1178345

658. Cyclization of pyranonigrin I
   2 NADPH + Oxygen + Pyranonigrin I => 4 Vacuolar protons + Water + 2 NADP+ + Pyranonigrin H  (cytoplasm)
   Genes: 1160633;1097501;1225827;1078606;1112969;1128617;1188300;1139833;1225825;1168352;42602;1097393;1076696;1112971;1112970;1128618;1128619;1078557;1179263;1097026;1067667;1095534;1138931;1154361;1178344;38711;1155029 and 1096551;1138934;1154364;1223378;1064018;1155028;38712;1178347

659. Dehydration of pyranonigrin H
   Pyranonigrin H => Water + Pyranonigrin E  (cytoplasm)
   Genes: 1095362;1067813;1138935;1060951;1178348;38713;1096316;1154365

660. Reduction of pyraginone E
   NADPH + Pyranonigrin E => NADP+ + Pyranonigrin G  (cytoplasm)
   Genes: 38714;1178350;1138937

661. Oxidation of pyraginone G
   NADP+ + Pyranonigrin G => NADPH + Pyranonigrin E  (cytoplasm)
   Genes: 1154366;1178351;1063994;1095569;1095576;38715;1065054;1138938

662. Cyclization of pyranonigrin J
   2 NADPH + Oxygen + Pyranonigrin J => 4 Vacuolar protons + Water + 2 NADP+ + De-methyl pyranonigrin H  (cytoplasm)
   Genes: 1160633;1097501;1225827;1078606;1112969;1128617;1188300;1139833;1225825;1168352;42602;1097393;1076696;1112971;1112970;1128618;1128619;1078557;1179263;1097026;1067667;1095534;1138931;1154361;1178344;38711;1155029 and 1096551;1138934;1154364;1223378;1064018;1155028;38712;1178347

663. Dehydration of de-metyhl pyranonigrin H
   De-methyl pyranonigrin H => Water + De-methyl pyranonigrin E  (cytoplasm)
   Genes: 38714;1178350;1138937 or 1095362;1067813;1138935;1060951;1178348;38713;1096316;1154365

664. Reduction of de-methyl pyranonigrin E
   NADPH + De-methyl pyranonigrin E => NADP+ + Pyranonigrin K  (cytoplasm)
   Genes: 38714;1178350;1138937

665. Aminoacyl-tRNA synthetase (Ser)
   ATP + L-Serine + Aminoacyl-tRNA (Ser) => AMP + Pyrophosphate + Aminoacyl-tRNA (Ser) loaded  (cytoplasm)
   Genes: 1185987;1152947;1070642;1166161;1176208;1025907;1159095;57312;1108325;1108324;1123963;1091014;1123962;1090954;1076570;1136846;1217562;1025908

666. Anthranilate synthase (trpC), EC 4.1.3.27
   Chorismate + L-Glutamine => Anthranilate + L-Glutamate + Pyruvate  (cytoplasm)
   Genes: 1129695;1098192;1129696;1228091;1099000;52667;1129697;52668;1098827;1189136;1070352;1169132;1071461;1140757;1114046;1114048;1114047;1155476;1180231;1069641;1161026;1148394

667. Hydroxylation of antrhanilic acid
   Anthranilate + NADPH + Oxygen => Water + 3-Hydroxyanthranilate + NADP+  (cytoplasm)

668. 3-Hydroxyanthranilat-3,4-Dioxygenase, EC 1.13.11.6
   3-Hydroxyanthranilate + Oxygen => Water + Quinolinate  (cytoplasm)
   Genes: 1137539;1109378;1186527;1109377;1109376;1166668;1159455;1176917;1092211;1125008;1125009;1153444;1159456;1153447;1125010;51281;1070517;1092489;1092584;1070704;1076345;1219432

669. Phosphoribosylpyrophosphate amidotransferase/amidophosphoribosyltransferase, EC 2.4.2.14
   L-Glutamine + Water + 5-Phospho-alpha-D-ribose 1-diphosphate => L-Glutamate + Pyrophosphate + 5-Phosphoribosylamine  (cytoplasm)
   Genes: 1086234;1104429;1120057;1151222;1210254;1157720;1078409;1173432;1210257;1134179;1086696;1164032;1120058;1164033;1014390;1183754;1183755;1104430;1068894;1173431;1134178;1210252;1143775;1210255

670. Glycinamide ribotide synthetase and aminoimidazole ribotide synthetase/phosphoribosylamine-glycine ligase, EC 6.3.4.13
   ATP + Glycine + 5-Phosphoribosylamine => ADP + 5'-Phosphoribosylglycinamide + Orthophosphate  (cytoplasm)
   Genes: 1134073;1151174;1119922;1173329;1163941;1119923;1119924;1062424;1183660;1086186;1078437;1104293;1104294;1104295;1086793;53390;1209940;1086871;1157676;1077794;1143692;1143693

671. Phosphoribosylglycinamide formyltransferase, EC 2.1.2.2
   10-Formyltetrahydrofolate + 5'-Phosphoribosylglycinamide <=> 5'-Phosphoribosyl-N-formylglycinamide + Tetrahydrofolate  (cytoplasm)
   Genes: 1088729;36764;1158381;1152073;1165140;1106147;1076219;1121783;1089009;1135593;1078549;1106144;1106148;1121784;1121782;1088513;1184923;1214125;1174916;1121780;1214105;1174915;1165139;1184922;1090057;1135592;1089198;1121781;1079235;1144760;1079103;1106146;1106145;1144759;1076861

672. 5'-phosphoribosylformyl glycinamidine synthetase, EC 6.3.5.3
   ATP + 5'-Phosphoribosyl-N-formylglycinamide + L-Glutamine + Water => ADP + 2-(Formamido)-N1-(5'-phosphoribosyl)acetamidine + L-Glutamate + Orthophosphate  (cytoplasm)
   Genes: 1076805;1136141;1090103;1185414;1165613;1215597;1175482;1107059;1122695;1122696;1107060;1088582;1089489;1078009;1122697;1069915;1158687;1215599;1152416;1107058;37283

673. Phosphoribosylformylglycinamide cyclo-ligase, EC 6.3.3.1
   ATP + 2-(Formamido)-N1-(5'-phosphoribosyl)acetamidine => ADP + Aminoimidazole ribotide + Orthophosphate  (cytoplasm)
   Genes: 1134073;1151174;1119922;1173329;1163941;1119923;1119924;1062424;1183660;1086186;1078437;1104293;1104294;1104295;1086793;53390;1209940;1086871;1157676;1077794;1143692;1143693

674. Phosphoribosylaminoimidazole carboxylase (Ade2 homolog), EC 4.1.1.21
   Aminoimidazole ribotide + Carbon dioxide => 1-(5-Phospho-D-ribosyl)-5-amino-4-imidazolecarboxylate  (cytoplasm)
   Genes: 1132453;1206006;1182479;1206002;1156907;1062467;1117633;1150086;1064340;1083753;1083902;1117632;1102023;1102024;1102022;55358;1171681;1117631;1083247;1064351;1142738;1162801

675. Phosphoribosyl amino imidazolesuccinocarbozamide synthetase (Ade1 homolog), EC 6.3.2.6
   L-Aspartate + ATP + 1-(5-Phospho-D-ribosyl)-5-amino-4-imidazolecarboxylate => ADP + Orthophosphate + 1-(5'-Phosphoribosyl)-5-amino-4-(N-succinocarboxamide)-imidazole  (cytoplasm)
   Genes: 1225428;1139704;1168251;1179133;1188196;178744;1095962;1154932;1095772;1096498;1128405;1160559;1128404;1128403;1179132;1225426;48145;1188195;1074752;1078602;1076677;1112757;1112758;1112759

676. GMP synthase, EC 6.3.5.2
   ATP + L-Glutamine + Water + Xanthosine 5'-phosphate => AMP + L-Glutamate + GMP + Pyrophosphate  (cytoplasm)
   Genes: 1061357;1216476;1089245;1059967;37616;1136479;1088937;1158864;1216480;1185695;1060616;1152632;1107615;1165880;1107617;1107616;1123252;1088091;1123253;1123251;1175837

677. Carbamoyl-phosphate synthetase, aspartate transcarbamylase, and glutamine amidotransferase, EC 6.3.5.5
   2 ATP + Carbon dioxide + L-Glutamine + 2 Water => 2 ADP + Carbamoyl phosphate + L-Glutamate + Orthophosphate  (cytoplasm)
   Genes: 1109031;1091795;1153301;1109032;1091151;1176695;1091459;1124675;1109033;1137324;53574;1027807;1124674;1124673;1186344;1074544;1070535;1159342;1071189;1027809;1146012;1166495 and 1108051;1025189;1176088;1090918;1152859;1064059;1185872;1090615;1145598;1108049;54890;1108050;1123689;1123690;1123688;1136728;1078422;1159014;1166052;1090436;1145597;1066506

678. Aspartate-carbamoyltransferase, EC 2.1.3.2
   L-Aspartate + Carbamoyl phosphate => N-Carbamoyl-L-aspartate + Orthophosphate  (cytoplasm)
   Genes: 1180336;1074212;55738;1077422;1098238;1099103;1228370;1161069;1169222;1129814;1140859;1114162;1228367;1155520;1114163;1129815;1148480;38132;1148481;1189230

679. Dihydroorotase, EC 3.5.2.3
   N-Carbamoyl-L-aspartate <=> (S)-Dihydroorotate + Water  (cytoplasm)
   Genes: 1076937;1083941;1182647;1171875;1156989;1102251;1102250;1102249;1008797;1077166;1150181;1117858;1117860;1117859;1078883;1083886;1082562;1162958;205639;1142889;1132642 or 1180336;1074212;55738;1077422;1098238;1099103;1228370;1161069;1169222;1129814;1140859;1114162;1228367;1155520;1114163;1129815;1148480;38132;1148481;1189230

680. Dihydroorotate dehydrogenase, EC 1.3.3.1
   (S)-Dihydroorotate + Oxygen => Hydrogen peroxide + Orotate  (cytoplasm)
   Genes: 1071151;1135611;1076098;1158395;1174934;1165156;1121825;1121827;1152088;1089932;1106189;1106191;1214186;1089761;36779;1121826;1106190;1073399;1088776

681. Orotate phosphoribosyltransferase 1, EC 2.4.2.10
   Orotate + 5-Phospho-alpha-D-ribose 1-diphosphate => Orotidine 5'-phosphate + Pyrophosphate  (cytoplasm)
   Genes: 1154259;1127031;1127029;1127030;1094908;1167615;1094943;1094840;55173;1178161;1111382;1111381;1138751;1187521;1111383;1160106;1071302;1147034;1071460;1074987;1147035;1033948

682. Orotidine-5'-phosphate decarboxylase (pyrA), EC 4.1.1.23
   Orotidine 5'-phosphate => Carbon dioxide + UMP  (cytoplasm)
   Genes: 1085860;1103580;1103582;1143369;1143368;1011812;1103581;1119197;1119198;1119196;1183248;1085313;1085504;1163543;56726;1157432;1172723;1133469;1150806;1064139;1059657;1064090

683. CTP synthase, EC 6.3.4.2
   ATP + L-Glutamine + Water + UTP => ADP + CTP + L-Glutamate + Orthophosphate  (cytoplasm)
   Genes: 1186669;1068377;1137726;57431;1060291;1029489;1153586;1159561;1177104;1067129;1125327;1125325;1125326;1166808;1109688;1092917;1109690;1109689;1093608;1146299;1092845;1146301

684. Nucleoside-diphosphate kinase, EC 2.7.4.6
   ADP + CTP <=> ATP + CDP  (cytoplasm)
   Genes: 212435;1141590;1170011;1141591;1001423;1115321;1161576;1115320;1099716;1099714;1099715;1130857;1149074;1156096;1181160;1079992;1079780;1080517;1069071;1076556;1076555;1141592;1115322

685. Adenylate kinase, EC 2.7.4.3
   AMP + CTP <=> ADP + CDP  (cytoplasm)
   Genes: 1105736;1105735;1019385;1151882;56109;1121373;1121371;1121372;1184741;1087889;1087386;1087427;1144613;1174666;1158242;1135352;1164961;1069950;1072493;1072388;1144612;1019388;1105734 or 1101717;1101716;1101715;1117328;1117329;1117327;1149965;46678;1171415;1162585;1182251;1132195;1083282;1082372;1083554;1156798;1006847;1075262;1077781;1077777;1142537

686. Cytidylate kinase, EC 2.7.4.14
   ADP + CDP <=> ATP + CMP  (cytoplasm)
   Genes: 1074753;1131547;1162142;1116488;1116490;1116489;1156487;1081904;1081969;50815;1004451;1100884;1170735;1100885;1100886;1181764;1149552;1060395;1068924;1142123;1142124;1082206

687. Dolichol kinase, EC 2.7.1.108
   CTP + Dolichol => CDP + Dolichyl phosphate  (cytoplasm)
   Genes: 1126586;1154094;1066786;128887;1159972;1110942;1138468;1167394;1222191;1177866;1094624;1126585;1126584;1058909;1187286;1110941;1094779;1110940;1066962;1110943;1110944;1138469;1126588;1126587;1167395;1177867;1187287;1067404;1222197;1093819;1093782;1068115;1146824;1094095

688. Aminoacyl-tRNA synthetase (Gln)
   ATP + L-Glutamine + Aminoacyl-tRNA (Gln) => AMP + Pyrophosphate + Aminoacyl-tRNA (Gln) loaded  (cytoplasm)
   Genes: 1125318;1109681;1153583;1068340;1092629;1166805;1029482;1092926;1029480;1125320;1125319;1177101;1109682;1109683;45754;1186666;1064010;1093544;1137723;1159558;1060425

689. L-amino acid oxidase, EC 1.4.3.2
   L-Aspartate + Water + Oxygen => Hydrogen peroxide + Ammonia + Oxaloacetate  (cytoplasm)
   Genes: 1180754;1189534;1161271;1229444;1097931;1155800;176790;1130368;1075131;1076471;1114717;1114716;1130367;1114715;1098378;1130366;1229441;1074457;1141268;1169518;1098782

690. Tartrate dehydratase, EC 4.2.1.32
   Tartrate <=> Water + Oxaloacetate  (cytoplasm)

691. Citrate synthase, EC 2.3.3.1
   Acetyl coenzyme A + Water + Oxaloacetate => Citrate + Coenzyme A  (cytoplasm)
   Genes: 1141261;1189528;1180747;1077173;1130348;1114697;1098623;1161265;1130349;176409;1130350;1097963;1098091;1114698;1114699;1043926;1155792;1067342;1072234;1169512